Pantothenate/CoA biosynthesis in Aerococcus Group 1 ACS-120-V-Col10a

Genome GCF_000193205.1 (Bacilli); 5 of 13 orthologous groups present.

- PanE, Ketopantoate reductase (COG1893; EC 1.1.1.169): HMPREF9243_RS02020 (WP_013669994.1, 314 aa)
  (R)-pantoate + NADP(+) = 2-dehydropantoate + NADPH + H(+)
- CoaA, Pantothenate kinase (COG1072; EC 2.7.1.33): HMPREF9243_RS05905 (WP_013669323.1, 310 aa)
  (R)-pantothenate + ATP = (R)-4'-phosphopantothenate + ADP + H(+)
- CoaBC, Phosphopantothenoylcysteine synthetase (COG0452; EC 4.1.1.36;EC 6.3.2.5): HMPREF9243_RS07560 (WP_013669165.1, 412 aa)
  N-[(R)-4-phosphopantothenoyl]-L-cysteine + H(+) = (R)-4'-phosphopantetheine + CO2; (R)-4'-phosphopantothenate + L-cysteine + CTP = N-[(R)-4-phosphopantothenoyl]-L-cysteine + CMP + diphosphate + H(+)
- CoaD, Phosphopantetheine adenylyltransferase (COG0669; EC 2.7.7.3): HMPREF9243_RS07780 (WP_013670105.1, 167 aa)
  (R)-4'-phosphopantetheine + ATP + H(+) = 3'-dephospho-CoA + diphosphate
- CoaE, Dephospho-CoA kinase (COG0237; EC 2.7.1.24): HMPREF9243_RS07010 (WP_013669342.1, 202 aa)
  3'-dephospho-CoA + ATP = ADP + CoA + H(+)
Not found in this genome: PanB (COG0413), PanD (COG0853), GadA (COG0076), PanC (COG0414), aPPS (COG1701), PanK (COG5146), PoK (COG1829), CAB4 (COG1019)
